Isoprenoid biosynthesis in Solibaculum mannosilyticum 12CBH8

Genome GCF_015140235.1 (Clostridia); 9 of 18 orthologous groups present.

- GpsA, Glycerol-3-phosphate dehydrogenase (COG0240; EC 1.1.1.94): C12CBH8_RS04480 (WP_099321803.1, 335 aa)
  (1) sn-glycerol 3-phosphate + NAD(+) = dihydroxyacetone phosphate + NADH + H(+). (2) sn-glycerol 3-phosphate + NADP(+) = dihydroxyacetone phosphate + NADPH + H(+)
- Idi, Isopentenyldiphosphate isomerase (COG1443; EC 5.3.3.2): C12CBH8_RS04345 (WP_090267362.1, 162 aa)
  isopentenyl diphosphate = dimethylallyl diphosphate
- Dxr, 1-deoxy-D-xylulose 5-phosphate reductoisomerase (COG0743; EC 1.1.1.267): C12CBH8_RS03575 (WP_090266719.1, 382 aa)
  2-C-methyl-D-erythritol 4-phosphate + NADP(+) = 1-deoxy-D-xylulose 5-phosphate + NADPH + H(+)
- IspA, Geranylgeranyl pyrophosphate synthase (COG0142; EC 2.5.1.10): C12CBH8_RS05900 (WP_215533750.1, 292 aa)
  isopentenyl diphosphate + (2E)-geranyl diphosphate = (2E,6E)-farnesyl diphosphate + diphosphate
- IspD, 2-C-methyl-D-erythritol 4-phosphate cytidylyltransferase (COG1211; EC 2.7.7.60): C12CBH8_RS03975 (WP_215533591.1, 239 aa)
  2-C-methyl-D-erythritol 4-phosphate + CTP + H(+) = 4-CDP-2-C-methyl-D-erythritol + diphosphate
- IspE, 4-diphosphocytidyl-2-C-methyl-D-erythritol 2-phosphate synthase (COG1947; EC 2.7.1.148): C12CBH8_RS05675 (WP_099321952.1, 292 aa)
  4-CDP-2-C-methyl-D-erythritol + ATP = 4-CDP-2-C-methyl-D-erythritol 2-phosphate + ADP + H(+)
- IspF, 2-C-methyl-D-erythritol 2,4-cyclodiphosphate synthase (COG0245; EC 4.6.1.12): C12CBH8_RS03980 (WP_215533592.1, 158 aa)
  4-CDP-2-C-methyl-D-erythritol 2-phosphate = 2-C-methyl-D-erythritol 2,4-cyclic diphosphate + CMP
- IspG, 4-hydroxy-3-methylbut-2-enyl diphosphate synthase IspG/GcpE (COG0821; EC 1.17.7.1;EC 1.17.7.3): C12CBH8_RS03585 (WP_090266717.1, 349 aa)
  (2E)-4-hydroxy-3-methylbut-2-enyl diphosphate + 2 oxidized [2Fe-2S]-[ferredoxin] + H2O = 2-C-methyl-D-erythritol 2,4-cyclic diphosphate + 2 reduced [2Fe-2S]-[ferredoxin] + H(+); (2E)-4-hydroxy-3-methylbut-2-enyl diphosphate + oxidized [flavodoxin] + H2O + 2 H(+) = 2-C-methyl-D-erythritol 2,4-cyclic diphosphate + reduced [flavodoxin]
- IspH, 4-Hydroxy-3-methylbut-2-enyl diphosphate reductase IspH (COG0761; EC 1.17.7.4): C12CBH8_RS08295 (WP_215532984.1, 684 aa)
  (1) isopentenyl diphosphate + 2 oxidized [2Fe-2S]-[ferredoxin] + H2O = (2E)-4-hydroxy-3-methylbut-2-enyl diphosphate + 2 reduced [2Fe-2S]-[ferredoxin] + 2 H(+). (2) dimethylallyl diphosphate + 2 oxidized [2Fe-2S]-[ferredoxin] + H2O = (2E)-4-hydroxy-3-methylbut-2-enyl diphosphate + 2 reduced [2Fe-2S]-[ferredoxin] + 2 H(+)
Not found in this genome: GlpA (COG0578), DAK1 (COG2376), GldA (COG0371), PksG (COG3425), HMG1 (COG1257), ERG12 (COG1577), ERG8 (COG3890), MVD1 (COG3407), LldD (COG1304)
